Pathway: Taurine and hypotaurine metabolism - Pendulispora brunnea
KEGG pathway pbru00430
Organism: Pendulispora brunnea (Prokaryotes > Bacteria > Myxococcota > Pendulispora)
Derived from the reference map by orthology, which does not show that the pathway is active here.
Only part of this genome's gene assignments is listed here.
Class: Metabolism > Metabolism of other amino acids

[Reactions]
* Taurine => 5-L-Glutamyl-taurine. (5-L-Glutamyl)-peptide + Taurine <=> Peptide + 5-L-Glutamyl-taurine (R01687, EC 2.3.2.2). Catalysed by gamma-glutamyltranspeptidase / glutathione hydrolase: LZC95_01045, ggt (LZC95_06705), ggt (LZC95_24955), ggt (LZC95_46715).
* L-Alanine <=> Pyruvate. L-Alanine + NAD+ + H2O <=> Pyruvate + Ammonia + NADH + H+ (R00396, EC 1.4.1.1). Catalysed by alanine dehydrogenase: ald (LZC95_43035).
